Organism: Martinezella paranaensis. Proteins placed by automatic annotation (unreviewed entries).

Sub-pathway: D-ribose 5-phosphate from D-ribulose 5-phosphate (non-oxidative stage)
Step 1 of 1: ribose-5-phosphate isomerase (EC 5.3.1.6). Genes: rpiA (GGD50_002262, A0A7W9D0U5)
  aldehydo-D-ribose 5-phosphate = D-ribulose 5-phosphate [RHEA:14657]

Sub-pathway: D-glyceraldehyde 3-phosphate and beta-D-fructose 6-phosphate from D-ribose 5-phosphate and D-xylulose 5-phosphate (non-oxidative stage)
Step 2 of 3: transaldolase (EC 2.2.1.2). Genes: tal (GGD50_001699, A0A7W9D0J4)
  D-sedoheptulose 7-phosphate + D-glyceraldehyde 3-phosphate = D-erythrose 4-phosphate + beta-D-fructose 6-phosphate [RHEA:17053]

Sub-pathway: D-ribulose 5-phosphate from D-glucose 6-phosphate (oxidative stage)
Step 1 of 3: glucose-6-phosphate dehydrogenase (NADP(+)) (EC 1.1.1.49); glucose-6-phosphate dehydrogenase [NAD(P)(+)] (EC 1.1.1.363). Genes: zwf (GGD50_000072, A0A7W8XLC8), zwf (GGD50_000409, A0A7W9CZ91)
  D-glucose 6-phosphate + NADP(+) = 6-phospho-D-glucono-1,5-lactone + NADPH + H(+) [RHEA:15841]
Step 2 of 3: 6-phosphogluconolactonase (EC 3.1.1.31). Genes: pgl (GGD50_000071, A0A7W8XLA2)
  6-phospho-D-glucono-1,5-lactone + H2O = 6-phospho-D-gluconate + H(+) [RHEA:12556]
Step 3 of 3: phosphogluconate dehydrogenase (NADP(+)-dependent, decarboxylating) (EC 1.1.1.44). Genes: GGD50_002284 (A0A7W8XQK6)
  6-phospho-D-gluconate + NADP(+) = D-ribulose 5-phosphate + CO2 + NADPH [RHEA:10116]

Not placed at a step:
Other members. Genes: GGD50_001158 (A0A7W9CZV3)

Pathway: pentose phosphate pathway (carbohydrate degradation) in Martinezella paranaensis.
